# Pathogenic Escherichia coli infection - Citrobacter sedlakii
KEGG pathway csed05130
Organism: Citrobacter sedlakii (Prokaryotes > Bacteria > Enterobacteria > Citrobacter)
Projected from a reference pathway through KEGG orthologs, so not all of it need apply to this organism.
Class: Human Diseases > Infectious disease: bacterial

Enteropathogenic E. coli (EPEC) and enterohemorrhagic E. coli (EHEC) are closely related pathogenic strains of Escherichia coli. The hallmark of EPEC/EHEC infections is induction of attaching and effacing (A/E) lesions that damage intestinal epithelial cells. The capacity to form A/E lesions is encoded mainly by the locus of enterocyte effacement (LEE) pathogenicity island. Tir, Map, EspF, EspG are known LEE-encoded effector proteins secreted via the type III secretion system, which is also LEE-encoded, into the host cell. EPEC and EHEC Tir's link the extracellular bacterium to the cell cytoskeleton. Map and EspF are involved in mitochondrion membrane permeabilization. EspG interacts with tubulins and stimulates microtubule destabilization. LEE-encoded adhesin or intimin (Eae) is exported via the general secretory pathway to the periplasm, where it is inserted into the outer membrane. In addition to Tir, two potential host cell-carried intimin receptors, beta1 integrin (ITGB1) and nucleolin (NCL), have so far been identified. The distinguishing feature of EHEC is the elaboration of Shiga-like toxin (Stx). Stx cleaves ribosomal RNA, thereby disrupting protein synthesis and killing the intoxicated epithelial or endothelial cells.

## Genes
  gap (JY391_10805): type I glyceraldehyde-3-phosphate dehydrogenase [K00134; EC 1.2.1.12]
  gapA (JY391_12425): glyceraldehyde-3-phosphate dehydrogenase [K00134; EC 1.2.1.12]
